L-homocysteine biosynthesis in Actinoallomurus bryophytorum

Class: Amino-acid biosynthesis. Proteins placed by automatic annotation (unreviewed entries).

Sub-pathway: L-homocysteine from S-adenosyl-L-homocysteine
Step 1 of 1: adenosylhomocysteinase (EC 3.13.2.1). Genes: ahcY (FB559_3988, A0A543CMM7), ahcY (FB559_3989, A0A543CMM9)
  S-adenosyl-L-homocysteine + H2O = L-homocysteine + adenosine [RHEA:21708]
